Cell cycle organisation > germline development > embryogenesis
Zea mays, MapMan bin assignment (PLAZA 5.0)

Identifier: 13.7.4
Parent bin: Cell cycle organisation > germline development
Child terms with annotated genes: Cell cycle organisation > germline development > embryogenesis > regulatory factor (GEX1) (1); Cell cycle organisation > germline development > embryogenesis > regulatory factor (GEX3) (1); Cell cycle organisation > germline development > embryogenesis > E3 ubiquitin protein ligase (RHF) (2)

Cell cycle organisation > germline development > embryogenesis > regulatory factor (GEX1) (1):
LOC100382002

Cell cycle organisation > germline development > embryogenesis > regulatory factor (GEX3) (1):
LOC103651584

Cell cycle organisation > germline development > embryogenesis > E3 ubiquitin protein ligase (RHF) (2):
LOC100280311, LOC100191926
